XMP biosynthesis via de novo pathway in Cohnella phaseoli

Class: Purine metabolism. Proteins placed by automatic annotation (unreviewed entries).

Sub-pathway: XMP from IMP
Step 1 of 1: IMP dehydrogenase (EC 1.1.1.205). Genes: guaB (DFP98_116152, A0A3D9JMU1)
  IMP + NAD(+) + H2O = XMP + NADH + H(+) [RHEA:11708]
